Organism: Ananas comosus
Source: MapMan bin assignment (PLAZA 5.0)

Genes assigned to this bin (1):
- Aco008505

MapMan bin: DNA damage response > nucleotide excision repair (NER) > multi-functional TFIIh complex > core module > subunit TFB4
Identifier: 14.6.3.2.6
Parent bin: DNA damage response > nucleotide excision repair (NER) > multi-functional TFIIh complex > core module
